Organism: Oryza sativa Japonica Group
Source: MapMan bin assignment (MapMan store resource 541)

Genes assigned to this bin (1):
- LOC9267465 (bifunctional dTDP-4-dehydrorhamnose 3,5-epimerase/dTDP-4-dehydrorhamnose reductase)

MapMan bin: Carbohydrate metabolism > nucleotide sugar biosynthesis > nucleotide rhamnose biosynthesis > dTDP-rhamnose synthase (NRS-ER)
Identifier: 3.13.6.2
Parent bin: Carbohydrate metabolism > nucleotide sugar biosynthesis > nucleotide rhamnose biosynthesis
